MapMan bin: Cell cycle organisation > mitosis and meiosis > meiotic recombination > meiotic crossover > class I interference-sensitive crossover pathway
Species: Aquilegia oxysepala
Database: MapMan bin assignment (PLAZA 5.0)
Identifier: 13.3.5.5.1
Parent bin: Cell cycle organisation > mitosis and meiosis > meiotic recombination > meiotic crossover
Child terms with annotated genes: Cell cycle organisation > mitosis and meiosis > meiotic recombination > meiotic crossover > class I interference-sensitive crossover pathway > DNA helicase (RCK/MER3) (1); Cell cycle organisation > mitosis and meiosis > meiotic recombination > meiotic crossover > class I interference-sensitive crossover pathway > MSH4-MSH5 Holliday junction stabilizing heterodimer (2); Cell cycle organisation > mitosis and meiosis > meiotic recombination > meiotic crossover > class I interference-sensitive crossover pathway > transverse filament protein of synaptonemal complex (ZYP1/ZIP1) (2); Cell cycle organisation > mitosis and meiosis > meiotic recombination > meiotic crossover > class I interference-sensitive crossover pathway > SHOC1-PTD heterodimer (1); Cell cycle organisation > mitosis and meiosis > meiotic recombination > meiotic crossover > class I interference-sensitive crossover pathway > accessory protein (SPO22/ZIP4) (1); Cell cycle organisation > mitosis and meiosis > meiotic recombination > meiotic crossover > class I interference-sensitive crossover pathway > double Holliday junction resolving protein (MLH3) (1); Cell cycle organisation > mitosis and meiosis > meiotic recombination > meiotic crossover > class I interference-sensitive crossover pathway > pachytene checkpoint protein (PCH2/CRC1) (1); Cell cycle organisation > mitosis and meiosis > meiotic recombination > meiotic crossover > class I interference-sensitive crossover pathway > accessory protein (HEI10/ZIP3) (1); Cell cycle organisation > mitosis and meiosis > meiotic recombination > meiotic crossover > class I interference-sensitive crossover pathway > accessory protein (BVF1) (1)

Cell cycle organisation > mitosis and meiosis > meiotic recombination > meiotic crossover > class I interference-sensitive crossover pathway > DNA helicase (RCK/MER3) (1):
Aqoxy3G02854

Cell cycle organisation > mitosis and meiosis > meiotic recombination > meiotic crossover > class I interference-sensitive crossover pathway > MSH4-MSH5 Holliday junction stabilizing heterodimer (2):
Aqoxy1G03129, Aqoxy7G00819

Cell cycle organisation > mitosis and meiosis > meiotic recombination > meiotic crossover > class I interference-sensitive crossover pathway > transverse filament protein of synaptonemal complex (ZYP1/ZIP1) (2):
Aqoxy6G00790, Aqoxy4G03086

Cell cycle organisation > mitosis and meiosis > meiotic recombination > meiotic crossover > class I interference-sensitive crossover pathway > SHOC1-PTD heterodimer (1):
Aqoxy7G01951

Cell cycle organisation > mitosis and meiosis > meiotic recombination > meiotic crossover > class I interference-sensitive crossover pathway > accessory protein (SPO22/ZIP4) (1):
Aqoxy2G04177

Cell cycle organisation > mitosis and meiosis > meiotic recombination > meiotic crossover > class I interference-sensitive crossover pathway > double Holliday junction resolving protein (MLH3) (1):
Aqoxy6G01621

Cell cycle organisation > mitosis and meiosis > meiotic recombination > meiotic crossover > class I interference-sensitive crossover pathway > pachytene checkpoint protein (PCH2/CRC1) (1):
Aqoxy5G03742

Cell cycle organisation > mitosis and meiosis > meiotic recombination > meiotic crossover > class I interference-sensitive crossover pathway > accessory protein (HEI10/ZIP3) (1):
Aqoxy1G01902

Cell cycle organisation > mitosis and meiosis > meiotic recombination > meiotic crossover > class I interference-sensitive crossover pathway > accessory protein (BVF1) (1):
Aqoxy2G03310
